Nucleotide excision repair - Thermoclostridium stercorarium subsp. stercorarium DSM 8532
KEGG pathway csd03420
Organism: Thermoclostridium stercorarium subsp. stercorarium DSM 8532 (Prokaryotes > Bacteria > Clostridia > Thermoclostridium)
Projected from a reference pathway through KEGG orthologs, so not all of it need apply to this organism.
Class: Genetic Information Processing > Replication and repair

## Genes
Clst_2392: transcription-repair coupling factor [K03723; EC 5.6.2.4]
Clst_0839: excinuclease subunit A [K03701]
Clst_0269: excinuclease subunit A [K03701]
Clst_1951: excinuclease subunit B [K03702]
Clst_2315: excinuclease subunit C [K03703]
Clst_0593: helicase [K03657; EC 5.6.2.4]
pcrA (Clst_2400): PcrA [K03657; EC 5.6.2.4]
Clst_0924: DNA polymerase-1 [K02335; EC 2.7.7.7]
Clst_0516: DNA ligase [K01972; EC 6.5.1.2]
Clst_1019: DNA helicase [K10844; EC 5.6.2.3]
